Beta-alanine biosynthesis in Alectura lathami

Class: Amino-acid biosynthesis. Proteins placed by automatic annotation (unreviewed entries).

Member: dihydropyrimidine dehydrogenase (NADP(+)) (EC 1.3.1.2). Genes: Dpyd (ALELAT_R05198, A0A7L0VVW6)
  5,6-dihydrothymine + NADP(+) = thymine + NADPH + H(+) [RHEA:58284]
  5,6-dihydrouracil + NADP(+) = uracil + NADPH + H(+) [RHEA:18093]
